Propanoate degradation in Mycolicibacterium wolinskyi

Class: Organic acid metabolism. Proteins placed by automatic annotation (unreviewed entries).

Member: aconitate hydratase (EC 4.2.1.3); 2-methylisocitrate dehydratase (EC 4.2.1.99). Genes: acnA (AFM11_06505, A0A132PRV3)
  citrate = D-threo-isocitrate [RHEA:10336]
  (2S,3R)-3-hydroxybutane-1,2,3-tricarboxylate = 2-methyl-cis-aconitate + H2O [RHEA:17941]
Member: methylisocitrate lyase (EC 4.1.3.30). Genes: AFM11_10150 (A0A132PQL0)
  (2S,3R)-3-hydroxybutane-1,2,3-tricarboxylate = pyruvate + succinate [RHEA:16809]
Member: 2-methylisocitrate dehydratase (EC 4.2.1.99). Genes: leuC (AFM11_24965, A0A132PGI1)
  (2S,3R)-3-hydroxybutane-1,2,3-tricarboxylate = 2-methyl-cis-aconitate + H2O [RHEA:17941]
